Carbohydrate-active enzymes of one genome, by CAZy family (locus or protein name [GenBank protein]).
Glycoside Hydrolases (GH) in 1 proteins; GlycosylTransferases (GT) in 11 proteins

GH18 (1): PMUG01_01014100 [SBT86854.1]
GT1 (2): PMUG01_04020700 [SBT86512.1]; PMUG01_01025600 [SBT86962.1]
GT2 (1): PMUG01_09050700 (Dpm1) [SCN12931.1]
GT4 (1): PMUG01_10043600 (PigA) [SCN45168.1]
GT22 (1): PMUG01_12023300 (Gpi10) [SCO93645.1]
GT31 (1): PMUG01_08045800 (Piesp1) [SCN12331.1]
GT50 (1): PMUG01_13020900 (fragment) [SCP02562.1]
GT66 (1): PMUG01_09025900 (Stt3) (fragment) [SCN12686.1]
GT68 (1): PMUG01_07020800 (Pofut2) [SBT87747.1]
GT76 (1): PMUG01_14080500 [SCP03744.1]
GTnc (1): PMUG01_07041600 [SBT87953.1]

The entry described above is Plasmodium malariae.